Unassigned in Nesterenkonia massiliensis NP1
Subsystem of AGORA2 Nesterenkonia massiliensis NP1, a genome-scale metabolic model of Nesterenkonia massiliensis NP1, version 2.01. It holds 5 reactions and 4 genes.
Reactions are grouped by the subsystem they have in other AGORA2 strains.

reaction | equation | compartment | EC | gene rule | PMID
r0318i: Propanoate:CoA ligase (AMP-forming) irreversible | ATP + H+ + Propionate -> Propinol adenylate + Diphosphate | cytoplasm | - | TX78_RS07980 or TX78_RS10375 | -
r0220: Propinol Adenylate:Coa Ligase (AMP-Forming) Ec:6.2.1.17 Ec:6.2.1.1 | Propinol adenylate + CoA <-> AMP + H+ + Propanoyl-CoA | cytoplasm | 6.2.1.17 | TX78_RS07980 or TX78_RS10375 | -
r0339: ATP:(R)-Glycerate 3-Phosphotransferase Ec:2.7.1.31 | ATP + D-glycerate -> 3-Phospho-D-glycerate + ADP + H+ | cytoplasm | 2.7.1.31 | TX78_RS09440 | -
r0422: Isocitrate:NADP+ Oxidoreductase (Decarboxylating) Ec:1.1.1.42 | Isocitrate + NADP+ <-> oxalatosuccinate(3-) + H+ + NADPH | cytoplasm | 1.1.1.42 | TX78_RS02020 | -
r0082: Oxalosuccinate:NADP+ Oxidoreductase (Decarboxylating) Ec:1.1.1.42 | oxalatosuccinate(3-) + H+ -> 2-Oxoglutarate + CO2 | cytoplasm | 1.1.1.42 | TX78_RS02020 | -